NAD Metabolism in Marinitoga piezophila KA3
Subsystem of EMBL GEMs Marinitoga piezophila KA3, a genome-scale metabolic model of Marinitoga piezophila KA3. It holds 5 reactions and 5 genes.
The model file names no subsystems; reactions are grouped by the subsystem or pathway that their identifiers have in BiGG, VMH, KEGG or MetaCyc, so a group may be only a fragment of its pathway.

- H2O + NMN => Phosphate + N Ribosylnicotinamide C11H15N2O5 in the cytosol. Nicotinamide ribonucleotide phosphohydrolase (EC 3.1.3.5), encoded by WP_014296210.1 or WP_014296553.1 or WP_014296780.1.
- Phosphate + N Ribosylnicotinamide C11H15N2O5 <=> H+ + Nicotinamide + Alpha-D-Ribose 1-phosphate in the cytosol. Purine nucleoside phosphorylase (EC 2.4.2.1), encoded by WP_014295701.1 or WP_014296565.1.
- H+ + Nicotinate + Alpha-D-Ribose 1-phosphate => Phosphate + Nicotinate D-ribonucleoside in the cytosol. Nucleotide phosphatase (EC 2.4.2.1), encoded by WP_014295701.1 or WP_014296565.1.
- ATP + Nicotinate D-ribonucleoside => ADP + H+ + Nicotinate D-ribonucleotide in the cytosol. Nicotinate D-ribonucleotide synthase (ATP) (EC 2.7.1.173), encoded by WP_014296553.1.
- H2O + Nicotinate D-ribonucleotide => Phosphate + Nicotinate D-ribonucleoside in the cytosol. 5'-nucleotidase (EC 3.1.3.5), encoded by WP_014296210.1 or WP_014296780.1.

Genes: WP_014296553.1, WP_014296210.1, WP_014296780.1, WP_014295701.1, WP_014296565.1